One subsystem of 2025494.3 (emmamglass/ProbioticsAndWomensHealth), a genome-scale metabolic model of Anaerostipes hominis (ex Lee et al. 2021): 6 reactions and 8 genes.
The model file names no subsystems; reactions are grouped by the subsystem or pathway that their identifiers have in BiGG, VMH, KEGG or MetaCyc, so a group may be only a fragment of its pathway.
Gene identifiers with a prefix, such as acac:EYQ97_13520, appear to be sequence matches in KEGG and can belong to other species.

1. cis-3-Chloro-2-propene-1-ol:NAD+ oxidoreductase, EC 1.1.1.1
   cis-3-Chloro-2-propene-1-ol + NAD <=> cis-3-Chloroallyl aldehyde + NADH + H+  (cytosol)
   Genes: acac:EYQ97_13520 or vsc:VSVS12_03338 or vim:GWK91_09725 or acac:EYQ97_05440 or ock:EXM22_12425

2. rxn06890, EC 1.2.1.3
   H2O + cis-3-Chloroallyl aldehyde => cis-3-Chloroacrylic acid + 3 H+  (cytosol)
   Genes: acac:EYQ97_08690

3. Reduced Ferredoxin:Acetylene Oxidoreductase (Atp-Hydrolysing), EC 1.18.6.1
   Ethyne + H2O + ATP + H+ + Reducedferredoxin <=> Ethylene + ADP + Phosphate + Oxidizedferredoxin  (cytosol)
   Genes: dku:Desku_2205

4. Chloroacetaldehyde:NAD+ oxidoreductase, EC 1.2.1.-, 1.2.1.3
   2-Chloroethanal + H2O + NAD <=> Chloroacetic acid + NADH + 2 H+  (cytosol)
   Genes: acac:EYQ97_08690

5. Formaldehyde dehydrogenase, EC 1.2.1.46
   H2O + NAD + Formaldehyde <=> NADH + Formate + 2 H+  (cytosol)
   Genes: malk:MalAC0309_0109

6. rxn04782, EC 4.1.1.-
   H+ + 3-Oxopropanoate <=> CO2 + Acetaldehyde  (cytosol)

Subsystem: Chloroalkane and chloroalkene degradation